Organism: Sediminibacillus halophilus. Proteins placed by automatic annotation (unreviewed entries).

Member: N-acetylmuramic acid 6-phosphate etherase (EC 4.2.1.126). Genes: murQ (SAMN05216244_1964, A0A1G9RFN0), murQ (SAMN05216244_2089, A0A1G9RQL8)
  N-acetyl-D-muramate 6-phosphate + H2O = N-acetyl-D-glucosamine 6-phosphate + (R)-lactate [RHEA:26410]

Pathway: N-acetylmuramate degradation (amino-sugar metabolism) in Sediminibacillus halophilus.
